Organism: Brassica rapa
Source: PlantRegMap
Method: promoter motif matches that lie in conserved elements or pass the FunTFBS conservation filter

Targets with a functional binding site (FunTFBS) (34):
LOC103859323, LOC103830962, LOC103840689, LOC103871715, LOC103863416, LOC103829788, LOC103865514, LOC103827677, LOC103849770, LOC103874588, LOC103854026, LOC103866048, LOC103869150, LOC103871043, LOC103831556, LOC103851794, LOC103846545, LOC103828334, LOC103827636, LOC103845640, LOC103859320, LOC103864960, LOC103831761, LOC103865412, LOC103861668,
LOC103834512, LOC103834679, LOC103855477, LOC103831269, LOC103874224, LOC103875175, LOC103839559, LOC103852789, LOC103861670

Targets with a motif in a conserved element (141):
LOC103865096, LOC103846956, LOC103830172, LOC103861985, TRNAA-AGC, LOC103845766, LOC103852391, LOC103827980, LOC103850385, LOC103831655, LOC103865784, LOC103841450, LOC103847345, LOC103861885, LOC103845528, LOC103842958, LOC103864287, LOC103828929, LOC103846602, LOC103866631, LOC103858398, LOC103842887, TRNAK-UUU, TRNAN-GUU, LOC103852794,
TRNAV-AAC, LOC103871764, LOC103842952, LOC103868025, LOC103835012, LOC103860027, LOC103838642, LOC103868027, LOC103839392, LOC103873296, LOC103837083, LOC103841739, LOC103838346, LOC103854179, LOC103834718, TRNAA-UGC, LOC103834418, LOC103854768, LOC103854996, LOC103870168, LOC103866950, LOC103834440, LOC103852020, LOC103843955, LOC103872608,
LOC103839512, LOC103863601, LOC103871336, LOC103841187, LOC103843011, LOC103852239, LOC103858049, LOC103843956, LOC103852947, LOC103830350, LOC103866572, LOC103839189, LOC103828674, LOC103842504, LOC103867078, LOC103855261, LOC103844616, LOC103841627, LOC103844296, LOC103840835, LOC103837674, LOC103836221, LOC103865630, LOC103861392, LOC103837253,
LOC103837621, LOC103846999, LOC103871911, LOC103850527, LOC103857275, LOC103862412, LOC103868177, LOC103864974, LOC103837577, LOC103859993, LOC103872361, LOC103873362, LOC103831710, LOC103848971, LOC103866948, LOC103830821, LOC103843131, LOC103842057, LOC103847611, LOC103856466, LOC103831550, LOC103873783, LOC103873382, LOC103849760, TRNAR-ACG,
LOC103834095, LOC103866112, LOC103840744, LOC103868047, LOC103867311, LOC103846992, LOC103861338, LOC103864977, LOC103855075, LOC103869947, LOC103861307, TRNAL-UAG, LOC103852602, LOC103861294, LOC103846991, LOC103872419, LOC103858015, LOC103872811, LOC103854037, LOC103870077, TRNAQ-UUG, LOC103862801, TRNAP-UGG, LOC103870277, LOC103857606,
LOC103859512, LOC103866536, LOC103872890, LOC103850985, LOC103862348, LOC103855834, LOC103849512, LOC103827734, LOC103856157, LOC103835478, LOC103857350, LOC103850226, LOC103845768, LOC103832651, LOC103861191, LOC103850713

Regulon: LOC103836495 targets
Product: probable transcription factor PosF21
